A KEGG organism pathway
Organism: Arthrobacter gengyunqii (Prokaryotes > Bacteria > Actinomycetota > Arthrobacter)
The steps and any description are KEGG's general ones. This genome's genes are matched to them by orthology.

[Reaction sequence 1]
1. L-Aspartate => 4-Phospho-L-aspartate. ATP + L-Aspartate <=> ADP + 4-Phospho-L-aspartate (R00480, EC 2.7.2.4). Catalysed by aspartate kinase: MUG94_01020.
2. 4-Phospho-L-aspartate => L-Aspartate 4-semialdehyde. L-Aspartate 4-semialdehyde + Orthophosphate + NADP+ <=> 4-Phospho-L-aspartate + NADPH + H+ (R02291, EC 1.2.1.11). Catalysed by aspartate-semialdehyde dehydrogenase: asd (MUG94_14000).
3. L-Aspartate 4-semialdehyde <=> L-Homoserine. L-Homoserine + NAD+ <=> L-Aspartate 4-semialdehyde + NADH + H+ (R01773, EC 1.1.1.3). Catalysed by homoserine dehydrogenase: MUG94_12175. Alternatively: L-Homoserine + NADP+ <=> L-Aspartate 4-semialdehyde + NADPH + H+ (R01775, EC 1.1.1.3). Catalysed by homoserine dehydrogenase: MUG94_12175.
4. L-Homoserine => O-Phospho-L-homoserine. ATP + L-Homoserine <=> ADP + O-Phospho-L-homoserine (R01771, EC 2.7.1.39). Catalysed by homoserine kinase: thrB (MUG94_12165).
5. O-Phospho-L-homoserine => L-Threonine. O-Phospho-L-homoserine + H2O <=> L-Threonine + Orthophosphate (R01466, EC 4.2.3.1). Catalysed by threonine synthase: thrC (MUG94_12170).

[Reaction sequence 2]
1. 3-Phospho-D-glycerate <=> 3-Phosphonooxypyruvate. 3-Phospho-D-glycerate + NAD+ <=> 3-Phosphonooxypyruvate + NADH + H+ (R01513, EC 1.1.1.95). Catalysed by D-3-phosphoglycerate dehydrogenase / 2-oxoglutarate reductase: serA (MUG94_11635).
2. 3-Phosphonooxypyruvate <=> O-Phospho-L-serine. O-Phospho-L-serine + 2-Oxoglutarate <=> 3-Phosphonooxypyruvate + L-Glutamate (R04173, EC 2.6.1.52). Catalysed by phosphoserine aminotransferase: serC (MUG94_02510).
3. O-Phospho-L-serine => L-Serine. O-Phospho-L-serine + H2O <=> L-Serine + Orthophosphate (R00582, EC 3.1.3.3). Catalysed by phosphoserine phosphatase: serB (MUG94_08930).

[Reaction sequence 3]
1. Glycine + Lipoylprotein <=> [Protein]-S8-aminomethyldihydrolipoyllysine + CO2 (R03425, EC 1.4.4.2). Catalysed by glycine cleavage system P protein (glycine dehydrogenase): gcvP (MUG94_16375).
2. [Protein]-S8-aminomethyldihydrolipoyllysine + Tetrahydrofolate <=> Dihydrolipoylprotein + 5,10-Methylenetetrahydrofolate + Ammonia (R04125, EC 2.1.2.10). Catalysed by glycine cleavage system T protein (aminomethyltransferase): gcvT (MUG94_16370).
3. Dihydrolipoylprotein => Lipoylprotein. Dihydrolipoylprotein + NAD+ <=> Lipoylprotein + NADH + H+ (R03815, EC 1.8.1.4). Catalysed by dihydrolipoyl dehydrogenase: lpdA (MUG94_06710), lpdA (MUG94_09365).
4. From the substrate of step 2: Glycine + Tetrahydrofolate => Ammonia + 5,10-Methylenetetrahydrofolate. Glycine + Tetrahydrofolate + NAD+ <=> 5,10-Methylenetetrahydrofolate + Ammonia + CO2 + NADH + H+ (R01221, EC 1.4.1.27). Catalysed by glycine cleavage system P protein (glycine dehydrogenase): gcvP; dihydrolipoyl dehydrogenase: lpdA; glycine cleavage system T protein (aminomethyltransferase): gcvT; glycine cleavage system H protein: gcvH (MUG94_16365).

[Further reactions]
* Glycine <=> L-Serine. 5,10-Methylenetetrahydrofolate + Glycine + H2O <=> Tetrahydrofolate + L-Serine (R00945, EC 2.1.2.1). Catalysed by glycine hydroxymethyltransferase: MUG94_04320, MUG94_16360.
* L-Serine => Pyruvate. L-Serine <=> Pyruvate + Ammonia (R00220, EC 4.3.1.17, 4.3.1.19). Catalysed by L-serine dehydratase: MUG94_16355; threonine dehydratase: ilvA (MUG94_04570).
* L-Serine + L-Homocysteine => L-Cystathionine. L-Serine + L-Homocysteine <=> L-Cystathionine + H2O (R01290, EC 4.2.1.22). Catalysed by cystathionine beta-synthase: MUG94_14095.
* Betaine aldehyde => Betaine. Betaine aldehyde + NAD+ + H2O <=> Betaine + NADH + 2 H+ (R02565, EC 1.2.1.8). Catalysed by betaine-aldehyde dehydrogenase: MUG94_03870, MUG94_14335.
* Betaine aldehyde => Betaine. Betaine aldehyde + NADP+ + H2O <=> Betaine + NADPH + 2 H+ (R02566, EC 1.2.1.8). Catalysed by betaine-aldehyde dehydrogenase: MUG94_03870, MUG94_14335.
* L-Threonine <=> Glycine. L-Threonine <=> Glycine + Acetaldehyde (R00751, EC 4.1.2.48). Catalysed by threonine aldolase: MUG94_07080.
* Glycine <=> L-Allothreonine. L-Allothreonine <=> Glycine + Acetaldehyde (R06171, EC 4.1.2.48). Catalysed by threonine aldolase: MUG94_07080.
* L-Threonine => 2-Oxobutanoate. L-Threonine <=> 2-Oxobutanoate + Ammonia (R00996, EC 4.3.1.19). Catalysed by threonine dehydratase: ilvA.
* L-Serine => L-Cysteine. L-Serine + Hydrogen sulfide <=> L-Cysteine + H2O (R00891, EC 4.2.1.22). Catalysed by cystathionine beta-synthase: MUG94_14095.
* L-Serine => L-Tryptophan. L-Serine + Indoleglycerol phosphate <=> L-Tryptophan + D-Glyceraldehyde 3-phosphate + H2O (R02722, EC 4.2.1.20). Catalysed by tryptophan synthase alpha chain: trpA (MUG94_07530); tryptophan synthase beta chain: trpB (MUG94_07525).
* D-Glycerate => 2-Phospho-D-glycerate. D-Glycerate + ATP <=> 2-Phospho-D-glycerate + ADP (R08572, EC 2.7.1.165). Catalysed by glycerate 2-kinase: MUG94_00325.
* 2-Phospho-D-glycerate <=> 3-Phospho-D-glycerate (R01518, EC 5.4.2.11). Catalysed by 2,3-bisphosphoglycerate-dependent phosphoglycerate mutase: MUG94_02060.

This pathway is Glycine, serine and threonine metabolism - Arthrobacter gengyunqii.
KEGG pathway ageg00260
Class: Metabolism > Amino acid metabolism

[Modules complete in this genome]
* Serine biosynthesis, glycerate-3P => serine (M00020)
* Threonine biosynthesis, aspartate => homoserine => threonine (M00018)
* Glycine cleavage system (M00621)
